AGORA2 Escherichia coli ERR2221221: Glutathione metabolism
Organism: Escherichia coli ERR2221221
8 reactions and 13 genes.

- L-3-Cyanoalanine + L-glutamate + proton <-> gamma-Glutamyl-beta-cyanoalanine + Water in the cytosol. (5-Glutamyl)-peptide:amino-acid 5-glutamyltransferase (EC 2.3.2.2), encoded by ERR2221221.contigs.RAST.CDS.1853.
- L-3-Cyanoalanine + L-glutamate + 2 proton -> gamma-Glutamyl-3-aminopropiononitrile + Carbon dioxide + Water in the cytosol. (5-Glutamyl)-peptide:amino-acid 5-glutamyltransferase (EC 2.3.2.2), encoded by ERR2221221.contigs.RAST.CDS.1853.
- L-cysteinylglycine + Water -> L-cysteine + Glycine in the cytosol. Alanyl Aminopeptidase (Cys-Gly) (EC 3.4.11.1, 3.4.11.2, 3.4.11.23, 3.4.13.-, 3.4.13.18), encoded by ERR2221221.contigs.RAST.CDS.1997 or ERR2221221.contigs.RAST.CDS.2252 or ERR2221221.contigs.RAST.CDS.4762 or ERR2221221.contigs.RAST.CDS.1339 or ERR2221221.contigs.RAST.CDS.2559 or ERR2221221.contigs.RAST.CDS.1619 or ERR2221221.contigs.RAST.CDS.415 or (ERR2221221.contigs.RAST.CDS.3584 or ERR2221221.contigs.RAST.CDS.1619).
- ATP + L-cysteine + L-glutamate -> ADP + gamma-L-Glutamyl-L-cysteine + proton + hydrogenphosphate in the cytosol. Gamma-Glutamylcysteine Synthetase (EC 6.3.2.2), encoded by ERR2221221.contigs.RAST.CDS.2967.
- ATP + gamma-L-Glutamyl-L-cysteine + Glycine -> ADP + Reduced glutathione + proton + hydrogenphosphate in the cytosol. Glutathione Synthetase (EC 6.3.2.3), encoded by ERR2221221.contigs.RAST.CDS.1019.
- 2 Reduced glutathione + Hydrogen peroxide -> Oxidized glutathione + 2 Water in the cytosol. Glutathione Peroxidase (EC 1.11.1.9), encoded by ERR2221221.contigs.RAST.CDS.3928.
- 2 Reduced glutathione + Nicotinamide adenine dinucleotide phosphate <-> Oxidized glutathione + proton + Nicotinamide adenine dinucleotide phosphate - reduced in the cytosol. glutathione disulfide reductase (EC 1.8.1.7), encoded by ERR2221221.contigs.RAST.CDS.1800.
- L-cysteinylglycine + L-glutamate -> Reduced glutathione + Water in the cytosol. Gamma-glutamyltransferase (EC 2.3.2.2), encoded by ERR2221221.contigs.RAST.CDS.1853.

Genes: ERR2221221.contigs.RAST.CDS.1853, ERR2221221.contigs.RAST.CDS.1997, ERR2221221.contigs.RAST.CDS.2252, ERR2221221.contigs.RAST.CDS.4762, ERR2221221.contigs.RAST.CDS.1339, ERR2221221.contigs.RAST.CDS.2559, ERR2221221.contigs.RAST.CDS.1619, ERR2221221.contigs.RAST.CDS.415, ERR2221221.contigs.RAST.CDS.3584, ERR2221221.contigs.RAST.CDS.2967, ERR2221221.contigs.RAST.CDS.3928, ERR2221221.contigs.RAST.CDS.1800, ERR2221221.contigs.RAST.CDS.1019